A KEGG organism pathway
Organism: Pan paniscus (bonobo) (Eukaryotes > Animals > Mammals > Primates)
Derived from the reference map by orthology, which does not show that the pathway is active here.

[Interactions and regulation (reference wiring, genes placed by orthology)]
  PRNP/117979204 [PRNP] changes state to PRNP/117979204 [PRNP].
  PRNP/117979204 [PRNP] binds NCAM2/NCAM1 and LAMC1.
  PRNP/117979204 [PRNP] activates STIP1 and FYN.
  PRNP/117979204 [PRNP] indirectly activates SOD1/100989293 [SOD1].
  PRNP/117979204 [PRNP] indirectly inhibits BAX.
  STIP1 activates 3',5'-Cyclic AMP.
  3',5'-Cyclic AMP activates PRKACA/PRKACB/PRKACG.
  PRNP/117979204 [PRNP] binds HSPA5.
  Calcium cation activates PPP3CB group (PPP3CB, PPP3CC, PPP3CA, PPP3R2, PPP3R1).
  PPP3CB group activates BAD by dephosphorylation.
  PRNP/117979204 [PRNP] inhibits HSPA5.
  PRNP/117979204 [PRNP] indirectly activates RYR1/RYR2/RYR3 and ITPR1/ITPR2/ITPR3.
  HSPA5 inhibits EIF2AK3.
  EIF2AK3 activates EIF2S1.
  EIF2S1 activates ATF4/100980724 [ATF4].
  ATF4/100980724 [ATF4] induces expression of DDIT3.
  100991705 [CASP12] activates CASP3.
  PRNP/117979204 [PRNP] inhibits CACNA1B group (CACNA1B, CACNA1C, CACNA1D, CACNA1F, CACNA1S).
  PRNP/117979204 [PRNP] inhibits the complex of PSMA6 group (PSMA6, PSMA2, PSMA4, PSMA7, PSMA8, PSMA5, PSMA1, PSMA3, PSMB6, PSMB7, PSMB3, PSMB2, PSMB5, PSMB1, PSMB4, 100972189 [PSMA6], 129394605 [PSMA5], 129398193 [PSMA5], 100972843 [PSMB3]) + PSMC2 group (PSMC2, PSMC1, PSMC4, PSMC6, PSMC3, PSMC5, PSMD2, PSMD1, PSMD3, PSMD9, PSMD12, PSMD11, PSMD6, PSMD7, PSMD13, PSMD4, PSMD14, PSMD8, ADRM1, SEM1, 100970738 [PSMC1], 100995677 [PSMC6], 117981154 [PSMD4], 129397875 [SHFM1]).
  APAF1 activates CASP9.
  CASP9 activates CASP3.
  CYCS group (CYCS, 100969626 [CYC], 103785895 [CYC], 106634335 [CYC], 106634558 [CYC], 106635123 [CYC], 106635415 [CYC], 117975808 [CYC], 117976221 [CYC], 117981750 [CYC], 129397948 [CYC]) activates CASP9.
  PRNP/117979204 [PRNP] changes state to PRNP/117979204 [PRNP].
  PRNP/117979204 [PRNP] changes state to PRNP/117979204 [PRNP].
  PRNP/117979204 [PRNP] indirectly activates NOTCH1.
  PRNP/117979204 [PRNP] activates CAV1/CAV2/CAV3.
  CAV1/CAV2/CAV3 activates FYN.
  FYN activates PIK3CD group (PIK3CD, PIK3CB, PIK3CA, PIK3R2, PIK3R3, PIK3R1).
  PIK3CD group activates PRKCD.
  PRKCD activates the complex of CYBB + CYBA + NCF1 + NCF2 + RAC1/RAC2/100989777 [RAC1] + NCF4.
  The complex of CYBB + CYBA + NCF1 + NCF2 + RAC1/RAC2/100989777 [RAC1] + NCF4 activates MAPK3/MAPK1.
  The complex of CYBB + CYBA + NCF1 + NCF2 + RAC1/RAC2/100989777 [RAC1] + NCF4 activates Hydrogen peroxide/Superoxide.
  MAPK3/MAPK1 activates CREB1 group (CREB1, ATF2, ATF4, CREB3L3, CREB3L4, CREB3L1, CREB3L2, CREB3, CREB5, ATF6B, 100980724 [ATF4]).
  CREB1 group induces expression of EGR1.
  EGR1 induces expression of CCL5.
  PRNP/117979204 [PRNP] activates GSK3B and CSNK2A2/CSNK2A1/CSNK2B.
  CSNK2A2/CSNK2A1/CSNK2B inhibits KIF5C group (KIF5C, KIF5A, KIF5B, KLC1, KLC4, KLC3, 100990116 [KLC]) by phosphorylation.
  GSK3B inhibits KIF5C group by phosphorylation.

[Genes]
  100979967: succinate dehydrogenase (ubiquinone) flavoprotein subunit [K00234; EC 1.3.5.1]
  SDHA (100987473): succinate dehydrogenase [ubiquinone] flavoprotein subunit, mitochondrial isoform X1 [K00234; EC 1.3.5.1]
  SDHA (134730342): succinate dehydrogenase [ubiquinone] flavoprotein subunit, mitochondrial isoform X1 [K00234; EC 1.3.5.1]
  SDHB (100989574): succinate dehydrogenase [ubiquinone] iron-sulfur subunit, mitochondrial isoform X2 [K00235; EC 1.3.5.1]
  SDHC (100974183): succinate dehydrogenase cytochrome b560 subunit, mitochondrial isoform X1 [K00236]
  SDHD (100975025): succinate dehydrogenase [ubiquinone] cytochrome b small subunit, mitochondrial isoform X1 [K00237]
  100992849: succinate dehydrogenase (ubiquinone) membrane anchor subunit [K00237]
  117979961: succinate dehydrogenase (ubiquinone) membrane anchor subunit [K00237]
  117979963: succinate dehydrogenase [ubiquinone] cytochrome b small subunit, mitochondrial-like [K00237]
  134728361: succinate dehydrogenase (ubiquinone) membrane anchor subunit [K00237]
  UQCRFS1 (100974890): cytochrome b-c1 complex subunit Rieske, mitochondrial [K00411; EC 7.1.1.8]
  100982513: ubiquinol-cytochrome c reductase iron-sulfur subunit [K00411; EC 7.1.1.8]
  117977402: LOW QUALITY PROTEIN: cytochrome b-c1 complex subunit Rieske, mitochondrial-like [K00411; EC 7.1.1.8]
  CYTB (807882): cytochrome b [K00412]
  CYC1 (100995886): cytochrome c1, heme protein, mitochondrial isoform X1 [K00413]
  UQCRC1 (100977575): cytochrome b-c1 complex subunit 1, mitochondrial [K00414]
  UQCRC2 (100972888): cytochrome b-c1 complex subunit 2, mitochondrial [K00415]
  100973130: cytochrome b-c1 complex subunit 6, mitochondrial-like [K00416]
  UQCRH (100984974): cytochrome b-c1 complex subunit 6, mitochondrial isoform X1 [K00416]
  UQCRHL (100990186): cytochrome b-c1 complex subunit 6, mitochondrial [K00416]
  UQCRB (100985683): cytochrome b-c1 complex subunit 7 [K00417]
  100992200: cytochrome b-c1 complex subunit 7-like [K00417]
  UQCRQ (100987427): cytochrome b-c1 complex subunit 8 [K00418]
  UQCR10 (100968432): cytochrome b-c1 complex subunit 9 isoform X1 [K00419]
  100991862: cytochrome b-c1 complex subunit 9-like [K00419]
  UQCR11 (100970584): cytochrome b-c1 complex subunit 10 [K00420]
  PIK3CD (100989732): phosphatidylinositol 4,5-bisphosphate 3-kinase catalytic subunit delta isoform isoform X1 [K00922; EC 2.7.1.153]
  PIK3CB (100990108): phosphatidylinositol 4,5-bisphosphate 3-kinase catalytic subunit beta isoform isoform X1 [K00922; EC 2.7.1.153]
  PIK3CA (100990828): phosphatidylinositol 4,5-bisphosphate 3-kinase catalytic subunit alpha isoform [K00922; EC 2.7.1.153]
  APAF1 (100995524): apoptotic protease-activating factor 1 isoform X1 [K02084]
  ATP8 (807876): ATP synthase F0 subunit 8 [K02125]
  ATP6 (807880): ATP synthase F0 subunit 6 [K02126]
  100971737: ATP synthase F(0) complex subunit B1, mitochondrial [K02127]
  ATP5PB (100979550): ATP synthase F(0) complex subunit B1, mitochondrial [K02127]
  100995709: F-type H+-transporting ATPase subunit b [K02127]
  ATP5MC1 (100970382): ATP synthase F(0) complex subunit C1, mitochondrial [K02128]
  ATP5MC2 (100980736): ATP synthase F(0) complex subunit C2, mitochondrial isoform X1 [K02128]
  ATP5MC3 (100984833): ATP synthase F(0) complex subunit C3, mitochondrial [K02128]
  100993691: ATP synthase F(0) complex subunit C2, mitochondrial-like [K02128]
  100994408: ATP synthase F(0) complex subunit C1, mitochondrial-like [K02128]
  117975655: ATP synthase F(0) complex subunit C1, mitochondrial-like [K02128]
  117979430: ATP synthase F(0) complex subunit C2, mitochondrial-like [K02128]
  ATP5PF (100969302): ATP synthase-coupling factor 6, mitochondrial isoform X1 [K02131]
  ATP5F1A (100968448): ATP synthase subunit alpha, mitochondrial [K02132]
  ATP5F1B (100968407): ATP synthase subunit beta, mitochondrial isoform X1 [K02133; EC 7.1.2.2]
  ATP5F1D (100994478): ATP synthase subunit delta, mitochondrial [K02134]
  ATP5F1E (100979899): ATP synthase subunit epsilon, mitochondrial [K02135]
  117975522: ATP synthase subunit epsilon-like protein, mitochondrial [K02135]
  134728860: F-type H+-transporting ATPase subunit epsilon [K02135]
  ATP5F1C (100970277): ATP synthase subunit gamma, mitochondrial isoform X1 [K02136]
  ATP5PO (100993404): ATP synthase subunit O, mitochondrial [K02137]
  ATP5PD (100971313): ATP synthase subunit d, mitochondrial [K02138]
  100996147: ATP synthase subunit d, mitochondrial-like [K02138]
  BAD (100988665): bcl2-associated agonist of cell death [K02158]
  BAX (100991820): apoptosis regulator BAX isoform X3 [K02159]
  CASP3 (100974934): caspase-3 isoform X1 [K02187; EC 3.4.22.56]
  COX1 (807872): cytochrome c oxidase subunit I [K02256; EC 7.1.1.9]
  COX2 (807874): cytochrome c oxidase subunit II [K02261]
  COX3 (807877): cytochrome c oxidase subunit III [K02262]
  COX4I1 (100969890): cytochrome c oxidase subunit 4 isoform 1, mitochondrial isoform X2 [K02263]
  COX4I2 (100980404): cytochrome c oxidase subunit 4 isoform 2, mitochondrial isoform X1 [K02263]
  100992865: LOW QUALITY PROTEIN: cytochrome c oxidase subunit 4 isoform 1, mitochondrial-like [K02263]
  COX5A (100988094): cytochrome c oxidase subunit 5A, mitochondrial [K02264]
  COX5B (100972878): cytochrome c oxidase subunit 5B, mitochondrial [K02265]
  COX6A2 (100974033): cytochrome c oxidase subunit 6A2, mitochondrial [K02266]
  100975216: cytochrome c oxidase subunit 6A1, mitochondrial-like [K02266]
  COX6A1 (103783978): cytochrome c oxidase subunit 6A1, mitochondrial [K02266]
  COX6B1 (100972703): cytochrome c oxidase subunit 6B1 [K02267]
  COX6B2 (100983343): cytochrome c oxidase subunit 6B2 [K02267]
  COX6C (100994763): cytochrome c oxidase subunit 6C [K02268]
  COX7A2L (100968761): cytochrome c oxidase subunit 7A-related protein, mitochondrial [K02270]
  COX7A1 (100973061): cytochrome c oxidase subunit 7A1, mitochondrial [K02270]
  COX7A2 (100981677): cytochrome c oxidase subunit 7A2, mitochondrial [K02270]
  117979879: putative cytochrome c oxidase subunit 7A3, mitochondrial [K02270]
  COX7B2 (100982199): cytochrome c oxidase subunit 7B2, mitochondrial [K02271]
  COX7B (100986707): cytochrome c oxidase subunit 7B, mitochondrial isoform X2 [K02271]
  117976096: cytochrome c oxidase subunit 7B, mitochondrial-like [K02271]
  117977251: cytochrome c oxidase subunit 7B, mitochondrial-like [K02271]
  COX7C (100979972): cytochrome c oxidase subunit 7C, mitochondrial [K02272]
  112436905: cytochrome c oxidase subunit 7C, mitochondrial-like [K02272]
  112441004: cytochrome c oxidase subunit 7C, mitochondrial-like [K02272]
  134731223: cytochrome c oxidase subunit 7c [K02272]
  COX8C (100984553): cytochrome c oxidase subunit 8C, mitochondrial [K02273]
  COX8A (103783322): cytochrome c oxidase subunit 8A, mitochondrial [K02273]
  NOTCH1 (100973648): neurogenic locus notch homolog protein 1 isoform X1 [K02599]
  PIK3R2 (100969981): phosphatidylinositol 3-kinase regulatory subunit beta [K02649]
  PIK3R3 (100986080): phosphatidylinositol 3-kinase regulatory subunit gamma isoform X2 [K02649]
  PIK3R1 (100994315): phosphatidylinositol 3-kinase regulatory subunit alpha isoform X1 [K02649]
  PSMA1 (100972266): proteasome subunit alpha type-1 isoform X2 [K02725; EC 3.4.25.1]
  PSMA2 (100981250): proteasome subunit alpha type-2 [K02726; EC 3.4.25.1]
  PSMA3 (100979242): proteasome subunit alpha type-3 [K02727; EC 3.4.25.1]
  PSMA4 (100990602): proteasome subunit alpha type-4 isoform X1 [K02728; EC 3.4.25.1]
  PSMA5 (100972383): proteasome subunit alpha type-5 isoform X1 [K02729; EC 3.4.25.1]
  129394605: 20S proteasome subunit alpha 5 [K02729; EC 3.4.25.1]
  129398193: 20S proteasome subunit alpha 5 [K02729; EC 3.4.25.1]
  100972189: LOW QUALITY PROTEIN: proteasome subunit alpha type-6-like [K02730; EC 3.4.25.1]
  PSMA6 (100988484): proteasome subunit alpha type-6 isoform X1 [K02730; EC 3.4.25.1]
  PSMA7 (100970735): proteasome subunit alpha type-7 [K02731; EC 3.4.25.1]
  PSMA8 (100973045): proteasome subunit alpha-type 8 isoform X2 [K02731; EC 3.4.25.1]
  PSMB1 (100977823): proteasome subunit beta type-1 [K02732; EC 3.4.25.1]
  PSMB2 (100995258): proteasome subunit beta type-2 [K02734; EC 3.4.25.1]
  PSMB3 (100969694): proteasome subunit beta type-3 [K02735; EC 3.4.25.1]
  100972843: proteasome subunit beta type-3-like [K02735; EC 3.4.25.1]
  PSMB4 (100990503): proteasome subunit beta type-4 [K02736; EC 3.4.25.1]
  PSMB5 (100988289): proteasome subunit beta type-5 isoform X1 [K02737; EC 3.4.25.1]
  PSMB6 (100985958): proteasome subunit beta type-6 isoform X1 [K02738; EC 3.4.25.1]
  PSMB7 (100995451): proteasome subunit beta type-7 [K02739; EC 3.4.25.1]
  PSMD2 (100976711): 26S proteasome non-ATPase regulatory subunit 2 [K03028]
  PSMD4 (100995531): 26S proteasome non-ATPase regulatory subunit 4 isoform X2 [K03029]
  117981154: 26S proteasome non-ATPase regulatory subunit 4 [K03029]
  PSMD14 (100984914): 26S proteasome non-ATPase regulatory subunit 14 isoform X1 [K03030]
  PSMD8 (100985395): 26S proteasome non-ATPase regulatory subunit 8 [K03031]
  PSMD1 (100985251): 26S proteasome non-ATPase regulatory subunit 1 [K03032]
  PSMD3 (100970661): 26S proteasome non-ATPase regulatory subunit 3 [K03033]
  PSMD12 (100993559): 26S proteasome non-ATPase regulatory subunit 12 [K03035]
  PSMD11 (100984564): 26S proteasome non-ATPase regulatory subunit 11 [K03036]
  PSMD6 (100978445): 26S proteasome non-ATPase regulatory subunit 6 [K03037]
  PSMD7 (100969487): 26S proteasome non-ATPase regulatory subunit 7 [K03038]
  PSMD13 (100972978): 26S proteasome non-ATPase regulatory subunit 13 isoform X2 [K03039]
  PSMC2 (100987282): 26S proteasome regulatory subunit 7 [K03061]
  PSMC1 (100967558): 26S proteasome regulatory subunit 4 isoform X1 [K03062]
  100970738: LOW QUALITY PROTEIN: 26S proteasome regulatory subunit 4-like [K03062]
  PSMC4 (100993683): 26S proteasome regulatory subunit 6B [K03063]
  PSMC6 (100968111): 26S proteasome regulatory subunit 10B isoform X1 [K03064]
  100995677: 26S proteasome regulatory subunit 10B-like [K03064]
  PSMC3 (100968688): 26S proteasome regulatory subunit 6A isoform X1 [K03065]
  PSMC5 (100969119): 26S proteasome regulatory subunit 8 isoform X2 [K03066]
  GSK3B (100972306): glycogen synthase kinase-3 beta isoform X2 [K03083; EC 2.7.11.26]
  CSNK2A2 (100968167): casein kinase II subunit alpha' [K03097; EC 2.7.11.1]
  CSNK2A1 (100982778): casein kinase II subunit alpha [K03097; EC 2.7.11.1]
  CSNK2B (100967425): casein kinase II subunit beta [K03115]
  TNF (100977674): tumor necrosis factor [K03156]
  EIF2S1 (100971732): eukaryotic translation initiation factor 2 subunit 1 [K03237]
  100968349: heat shock cognate 71 kDa protein-like [K03283]
  HSPA8 (100974669): heat shock cognate 71 kDa protein [K03283]
  HSPA1B (100975645): heat shock 70 kDa protein 1B [K03283]
  HSPA1A (100975983): heat shock 70 kDa protein 1A [K03283]
  100981595: LOW QUALITY PROTEIN: heat shock cognate 71 kDa protein-like [K03283]
  HSPA1L (100993344): heat shock 70 kDa protein 1-like isoform X1 [K03283]
  HSPA6 (117976053): heat shock 70 kDa protein 6 [K03283]
  117976058: LOW QUALITY PROTEIN: heat shock 70 kDa protein 6-like [K03283]
  ND1 (807884): NADH dehydrogenase subunit 1 [K03878; EC 7.1.1.2]
  ND2 (807883): NADH dehydrogenase subunit 2 [K03879; EC 7.1.1.2]
  ND3 (807879): NADH dehydrogenase subunit 3 [K03880; EC 7.1.1.2]
  ND4 (807875): NADH dehydrogenase subunit 4 [K03881; EC 7.1.1.2]
  ND4L (807881): NADH dehydrogenase subunit 4L [K03882; EC 7.1.1.2]
  ND5 (807878): NADH dehydrogenase subunit 5 [K03883; EC 7.1.1.2]
  ND6 (807873): NADH dehydrogenase subunit 6 [K03884; EC 7.1.1.2]
  NDUFS1 (100967685): NADH-ubiquinone oxidoreductase 75 kDa subunit, mitochondrial isoform X1 [K03934; EC 7.1.1.2]
  NDUFS2 (100978992): NADH dehydrogenase [ubiquinone] iron-sulfur protein 2, mitochondrial isoform X1 [K03935; EC 7.1.1.2]
  NDUFS3 (100996082): NADH dehydrogenase [ubiquinone] iron-sulfur protein 3, mitochondrial [K03936; EC 7.1.1.2]
  NDUFS4 (100980708): NADH dehydrogenase [ubiquinone] iron-sulfur protein 4, mitochondrial isoform X1 [K03937]
  NDUFS5 (100990939): NADH dehydrogenase [ubiquinone] iron-sulfur protein 5 [K03938]
  106633976: NADH dehydrogenase [ubiquinone] iron-sulfur protein 5-like [K03938]
  NDUFS6 (100985357): NADH dehydrogenase [ubiquinone] iron-sulfur protein 6, mitochondrial [K03939]
  NDUFS7 (103785305): NADH dehydrogenase [ubiquinone] iron-sulfur protein 7, mitochondrial [K03940; EC 7.1.1.2]
  NDUFS8 (100994466): NADH dehydrogenase [ubiquinone] iron-sulfur protein 8, mitochondrial [K03941; EC 7.1.1.2]
  NDUFV1 (100990916): NADH dehydrogenase [ubiquinone] flavoprotein 1, mitochondrial [K03942; EC 7.1.1.2]
  NDUFV2 (100985717): NADH dehydrogenase [ubiquinone] flavoprotein 2, mitochondrial isoform X1 [K03943; EC 7.1.1.2]
  NDUFV3 (100976506): NADH dehydrogenase [ubiquinone] flavoprotein 3, mitochondrial isoform X1 [K03944]
  NDUFA1 (100983914): NADH dehydrogenase [ubiquinone] 1 alpha subcomplex subunit 1 [K03945]
  NDUFA2 (100972118): NADH dehydrogenase [ubiquinone] 1 alpha subcomplex subunit 2 isoform X1 [K03946]
  100967281: NADH dehydrogenase [ubiquinone] 1 alpha subcomplex subunit 3-like [K03947]
  NDUFA3 (100984764): NADH dehydrogenase [ubiquinone] 1 alpha subcomplex subunit 3 isoform X2 [K03947]
  117975638: NADH dehydrogenase [ubiquinone] 1 alpha subcomplex subunit 3-like [K03947]
  117976149: NADH dehydrogenase [ubiquinone] 1 alpha subcomplex subunit 3-like [K03947]
  COXFA4 (100981929): cytochrome c oxidase subunit NDUFA4 [K03948]
  COXFA4L2 (100987609): NADH dehydrogenase (ubiquinone) 1 alpha subcomplex subunit 4 [K03948]
  100989383: cytochrome c oxidase subunit NDUFA4-like [K03948]
  112437441: cytochrome c oxidase subunit NDUFA4-like [K03948]
  112439274: cytochrome c oxidase subunit NDUFA4-like [K03948]
  112441207: cytochrome c oxidase subunit NDUFA4-like [K03948]
  117977686: cytochrome c oxidase subunit NDUFA4-like [K03948]
  117977738: NADH dehydrogenase (ubiquinone) 1 alpha subcomplex subunit 4 [K03948]
  117977739: LOW QUALITY PROTEIN: cytochrome c oxidase subunit NDUFA4-like [K03948]
  NDUFA5 (100978127): NADH dehydrogenase [ubiquinone] 1 alpha subcomplex subunit 5 isoform X2 [K03949]
  NDUFA6 (100993915): NADH dehydrogenase [ubiquinone] 1 alpha subcomplex subunit 6 [K03950]
  NDUFA7 (100972780): NADH dehydrogenase [ubiquinone] 1 alpha subcomplex subunit 7 [K03951]
  NDUFA8 (100991958): NADH dehydrogenase [ubiquinone] 1 alpha subcomplex subunit 8 [K03952]
  NDUFA9 (100985908): NADH dehydrogenase [ubiquinone] 1 alpha subcomplex subunit 9, mitochondrial [K03953]
  NDUFA10 (100968569): NADH dehydrogenase [ubiquinone] 1 alpha subcomplex subunit 10, mitochondrial [K03954]
  100989931: acyl carrier protein, mitochondrial [K03955]
  NDUFAB1 (100995502): acyl carrier protein, mitochondrial [K03955]
  134730600: NADH dehydrogenase (ubiquinone) 1 alpha/beta subcomplex 1, acyl-carrier protein [K03955]
  NDUFA11 (100983552): NADH dehydrogenase [ubiquinone] 1 alpha subcomplex subunit 11 isoform X2 [K03956]
  NDUFB1 (100977796): NADH dehydrogenase [ubiquinone] 1 beta subcomplex subunit 1 [K03957]
  117979653: NADH dehydrogenase [ubiquinone] 1 beta subcomplex subunit 1-like [K03957]
  134729960: NADH dehydrogenase (ubiquinone) 1 beta subcomplex subunit 1 [K03957]
  NDUFB2 (100972346): NADH dehydrogenase [ubiquinone] 1 beta subcomplex subunit 2, mitochondrial isoform X1 [K03958]
  NDUFB3 (100976133): NADH dehydrogenase [ubiquinone] 1 beta subcomplex subunit 3 [K03959]
  100995161: NADH dehydrogenase [ubiquinone] 1 beta subcomplex subunit 3 [K03959]
  NDUFB4 (100974158): NADH dehydrogenase [ubiquinone] 1 beta subcomplex subunit 4 [K03960]
  100991048: NADH dehydrogenase [ubiquinone] 1 beta subcomplex subunit 4-like [K03960]
  NDUFB5 (100969637): NADH dehydrogenase [ubiquinone] 1 beta subcomplex subunit 5, mitochondrial isoform X1 [K03961]
  NDUFB6 (100969143): NADH dehydrogenase [ubiquinone] 1 beta subcomplex subunit 6 isoform X1 [K03962]
  NDUFB7 (100972531): NADH dehydrogenase [ubiquinone] 1 beta subcomplex subunit 7 [K03963]
  NDUFB8 (100970265): NADH dehydrogenase [ubiquinone] 1 beta subcomplex subunit 8, mitochondrial [K03964]
  100976767: NADH dehydrogenase [ubiquinone] 1 beta subcomplex subunit 9-like [K03965]
  NDUFB9 (100978922): NADH dehydrogenase [ubiquinone] 1 beta subcomplex subunit 9 [K03965]
  NDUFB10 (100968052): NADH dehydrogenase [ubiquinone] 1 beta subcomplex subunit 10 [K03966]
  NDUFC1 (100980986): NADH dehydrogenase [ubiquinone] 1 subunit C1, mitochondrial [K03967]
  NDUFC2 (100975355): NADH dehydrogenase [ubiquinone] 1 subunit C2 [K03968]
  C1QA (100993798): complement C1q subcomponent subunit A [K03986]
  C1QB (100994127): complement C1q subcomponent subunit B [K03987]
  C1QC (112440503): complement C1q subcomponent subunit C [K03988]
  C5 (100986224): complement C5 isoform X1 [K03994]
  C6 (100978093): complement component C6 [K03995]
  C7 (100977761): complement component C7 [K03996]
  C8A (100976288): complement component C8 alpha chain [K03997]
  C8B (100976626): complement component C8 beta chain isoform X1 [K03998]
  C8G (100982752): complement component C8 gamma chain isoform X2 [K03999]
  C9 (100974282): complement component C9 [K04000]
  PRKACA (100968237): cAMP-dependent protein kinase catalytic subunit alpha isoform X1 [K04345; EC 2.7.11.11]
  PRKACB (100970917): cAMP-dependent protein kinase catalytic subunit beta isoform X1 [K04345; EC 2.7.11.11]
  PRKACG (100982589): cAMP-dependent protein kinase catalytic subunit gamma [K04345; EC 2.7.11.11]
  PPP3CB (100968593): serine/threonine-protein phosphatase 2B catalytic subunit beta isoform isoform X1 [K04348; EC 3.1.3.16]
  PPP3CC (100976831): serine/threonine-protein phosphatase 2B catalytic subunit gamma isoform isoform X5 [K04348; EC 3.1.3.16]
  PPP3CA (100976987): protein phosphatase 3 catalytic subunit alpha isoform X1 [K04348; EC 3.1.3.16]
  MAPK3 (100979542): mitogen-activated protein kinase 3 isoform X1 [K04371; EC 2.7.11.24]
  MAPK1 (100995567): mitogen-activated protein kinase 1 [K04371; EC 2.7.11.24]
  100980724: cyclic AMP-dependent transcription factor ATF-4-like [K04374]
  ATF4 (100988487): cyclic AMP-dependent transcription factor ATF-4 [K04374]
  IL1A (100994286): interleukin-1 alpha [K04383]
  RAC1 (100976112): ras-related C3 botulinum toxin substrate 1 isoform X2 [K04392]
  100989777: ras-related C3 botulinum toxin substrate 1 [K04392]
  CASP9 (100992567): caspase-9 isoform X1 [K04399; EC 3.4.22.62]
  MAPK8 (100982480): mitogen-activated protein kinase 8 isoform X1 [K04440; EC 2.7.11.24]
  MAPK10 (100984173): mitogen-activated protein kinase 10 isoform X5 [K04440; EC 2.7.11.24]
  MAPK9 (100990080): mitogen-activated protein kinase 9 isoform X1 [K04440; EC 2.7.11.24]
  MAPK11 (100980937): mitogen-activated protein kinase 11 isoform X1 [K04441; EC 2.7.11.24]
  MAPK12 (100981268): mitogen-activated protein kinase 12 isoform X1 [K04441; EC 2.7.11.24]
  MAPK13 (100982544): mitogen-activated protein kinase 13 isoform X4 [K04441; EC 2.7.11.24]
  MAPK14 (100983649): mitogen-activated protein kinase 14 isoform X4 [K04441; EC 2.7.11.24]
  ATF2 (100985706): cyclic AMP-dependent transcription factor ATF-2 isoform X1 [K04450]
  DDIT3 (100982590): DNA damage-inducible transcript 3 protein [K04452]
  IL1B (100993613): interleukin-1 beta [K04519]
  SOD1 (100970531): superoxide dismutase [Cu-Zn] isoform X1 [K04565; EC 1.15.1.1]
  100989293: superoxide dismutase, Cu-Zn family [K04565; EC 1.15.1.1]
  100991705: inactive caspase-12 isoform X2 [K04741; EC 3.4.22.-]
  CACNA1B (100979369): voltage-dependent N-type calcium channel subunit alpha-1B isoform X6 [K04849]
  CACNA1C (100971701): voltage-dependent L-type calcium channel subunit alpha-1C isoform X6 [K04850]
  CACNA1D (100975108): voltage-dependent L-type calcium channel subunit alpha-1D isoform X4 [K04851]
  CACNA1F (100988624): voltage-dependent L-type calcium channel subunit alpha-1F isoform X1 [K04853]
  CACNA1S (100982136): voltage-dependent L-type calcium channel subunit alpha-1S [K04857]
  ITPR1 (100984884): inositol 1,4,5-trisphosphate receptor type 1 [K04958]
  ITPR2 (100980378): inositol 1,4,5-trisphosphate receptor type 2 [K04959]
  ITPR3 (100982024): inositol 1,4,5-trisphosphate receptor type 3 isoform X5 [K04960]
  RYR1 (100992272): ryanodine receptor 1 isoform X1 [K04961]
  RYR2 (100974705): ryanodine receptor 2 isoform X4 [K04962]
  RYR3 (100969544): ryanodine receptor 3 isoform X1 [K04963]
  GRIN1 (100987673): glutamate receptor ionotropic, NMDA 1 isoform X1 [K05208]
  GRIN2A (100977852): glutamate receptor ionotropic, NMDA 2A isoform X2 [K05209]
  GRIN2B (100974219): glutamate receptor ionotropic, NMDA 2B [K05210]
  GRIN2C (100989438): glutamate receptor ionotropic, NMDA 2C isoform X1 [K05211]
  GRIN2D (100977548): glutamate receptor ionotropic, NMDA 2D [K05212]
  GRIN3A (100973890): glutamate receptor ionotropic, NMDA 3A [K05213]
  GRIN3B (129394662): glutamate receptor ionotropic, NMDA 3B [K05214]
  IL6 (100967827): interleukin-6 isoform X2 [K05405]
  PRNP (100984581): major prion protein [K05634]
  117979204: hepatitis A virus cellular receptor 1-like [K05634]
  LAMC1 (100968935): laminin subunit gamma-1 [K05635]
  FYN (100971932): tyrosine-protein kinase Fyn isoform X1 [K05703; EC 2.7.10.2]
  100982601: voltage-dependent anion-selective channel protein 1 [K05862]
  VDAC1 (100983168): voltage-dependent anion-selective channel protein 1 isoform X1 [K05862]
  SLC25A4 (100971042): ADP/ATP translocase 1 [K05863]
  100981051: ADP/ATP translocase 3-like [K05863]
  SLC25A31 (100984012): ADP/ATP translocase 4 isoform X1 [K05863]
  SLC25A5 (100991246): ADP/ATP translocase 2 [K05863]
  129395394: ADP/ATP translocase 3 [K05863]
  CREB1 (100974672): cyclic AMP-responsive element-binding protein 1 isoform X2 [K05870]
  PRKCD (100978487): protein kinase C delta type [K06068; EC 2.7.11.13]
  PPP3R2 (100995767): calcineurin subunit B type 2 [K06268]
  PPP3R1 (117979174): calcineurin subunit B type 1 isoform X2 [K06268]
  CAV1 (100992465): caveolin-1 isoform X1 [K06278]
  NCAM2 (100975340): neural cell adhesion molecule 2 isoform X3 [K06491]
  NCAM1 (100978611): neural cell adhesion molecule 1 isoform X18 [K06491]
  ADRM1 (100987059): proteasomal ubiquitin receptor ADRM1 isoform X1 [K06691]
  PSMD9 (100985092): 26S proteasome non-ATPase regulatory subunit 9 isoform X1 [K06693]
  TUBA1C (100970502): tubulin alpha-1C chain isoform X1 [K07374]
  100973193: tubulin alpha-3 chain [K07374]
  100975223: tubulin alpha-3 chain-like [K07374]
  TUBA8 (100986068): tubulin alpha-8 chain isoform X1 [K07374]
  TUBAL3 (100989319): tubulin alpha chain-like 3 isoform X1 [K07374]
  100993058: tubulin alpha-1A chain isoform X1 [K07374]
  100993591: tubulin alpha-3 chain [K07374]
  TUBA4A (100995882): tubulin alpha-4A chain isoform X1 [K07374]
  103782837: tubulin alpha-1B chain [K07374]
  129397330: tubulin alpha-3 chain-like isoform X1 [K07374]
  100970807: tubulin beta chain-like [K07375]
  100971602: tubulin beta-2B chain [K07375]
  TUBB8 (100971878): tubulin beta-8 chain isoform X2 [K07375]
  TUBB2A (100972188): tubulin beta-2A chain [K07375]
  100975928: LOW QUALITY PROTEIN: tubulin beta-8 chain-like [K07375]
  TUBB1 (100978646): tubulin beta-1 chain [K07375]
  MC1R (100980448): tubulin beta-3 chain isoform X3 [K07375]
  TUBB (100980684): tubulin beta chain [K07375]
  100984358: tubulin beta-1 chain-like [K07375]
  TUBB4A (100991636): tubulin beta-4A chain [K07375]
  TUBB6 (100992883): tubulin beta-6 chain isoform X1 [K07375]
  100995450: LOW QUALITY PROTEIN: tubulin beta-8 chain-like [K07375]
  TUBB4B (103785843): tubulin beta-4B chain [K07375]
  106634364: LOW QUALITY PROTEIN: tubulin beta-8 chain-like [K07375]
  117974278: LOW QUALITY PROTEIN: tubulin beta-8 chain-like [K07375]
  117976737: tubulin beta 8B-like isoform X1 [K07375]
  117977588: LOW QUALITY PROTEIN: tubulin beta-8 chain-like isoform X2 [K07375]
  117978453: tubulin beta-8 chain-like isoform X1 [K07375]
  117978671: LOW QUALITY PROTEIN: tubulin beta-8 chain-like [K07375]
  129393007: LOW QUALITY PROTEIN: tubulin beta-8 chain-like [K07375]
  129393119: LOW QUALITY PROTEIN: tubulin beta-8 chain-like [K07375]
  129393262: LOW QUALITY PROTEIN: tubulin beta-8 chain-like [K07375]
  129393564: LOW QUALITY PROTEIN: tubulin beta-8 chain-like [K07375]
  129393698: LOW QUALITY PROTEIN: tubulin beta-8 chain-like [K07375]
  129393701: LOW QUALITY PROTEIN: tubulin beta-8 chain-like [K07375]
  129393898: LOW QUALITY PROTEIN: tubulin beta-8 chain-like [K07375]
  129394588: tubulin beta 8B-like [K07375]
  129397244: LOW QUALITY PROTEIN: tubulin beta-8 chain-like [K07375]
  129397322: LOW QUALITY PROTEIN: tubulin beta-8 chain-like [K07375]
  129397506: LOW QUALITY PROTEIN: tubulin beta-8 chain-like [K07375]
  129397839: LOW QUALITY PROTEIN: tubulin beta-8 chain-like [K07375]
  129398234: LOW QUALITY PROTEIN: tubulin beta-8 chain-like [K07375]
  129398493: LOW QUALITY PROTEIN: tubulin beta-8 chain-like [K07375]
  129398710: LOW QUALITY PROTEIN: tubulin beta-8 chain-like [K07375]
  134729345: tubulin beta 8B-like isoform X1 [K07375]
  134730644: LOW QUALITY PROTEIN: tubulin beta-8 chain-like [K07375]
  RAC2 (100993959): ras-related C3 botulinum toxin substrate 2 [K07860]
  CYBA (100986914): cytochrome b-245 light chain [K08009]
  NCF2 (100995743): neutrophil cytosol factor 2 [K08010]
  NCF1 (100976968): neutrophil cytosol factor 1 [K08011]
  NCF4 (100988052): neutrophil cytosol factor 4 isoform X2 [K08012]
  100969626: cytochrome c [K08738]
  CYCS (100986481): cytochrome c [K08738]
  103785895: cytochrome c [K08738]
  106634335: cytochrome c [K08738]
  106634558: cytochrome c [K08738]
  106635123: cytochrome c [K08738]
  106635415: cytochrome c [K08738]
  117975808: cytochrome c [K08738]
  117976221: cytochrome c [K08738]
  117981750: cytochrome c [K08738]
  129397948: cytochrome c [K08738]
  EIF2AK3 (100981333): eukaryotic translation initiation factor 2-alpha kinase 3 [K08860; EC 2.7.11.1]
  CREB5 (100973232): cyclic AMP-responsive element-binding protein 5 isoform X2 [K09047]
  CREB3L3 (100977358): cyclic AMP-responsive element-binding protein 3-like protein 3 isoform X2 [K09048]
  CREB3L4 (100977804): cyclic AMP-responsive element-binding protein 3-like protein 4 isoform X1 [K09048]
  CREB3L1 (100981063): cyclic AMP-responsive element-binding protein 3-like protein 1 isoform X1 [K09048]
  CREB3L2 (100986194): cyclic AMP-responsive element-binding protein 3-like protein 2 isoform X1 [K09048]
  CREB3 (100989680): cyclic AMP-responsive element-binding protein 3 [K09048]
  ATF6B (100993334): cyclic AMP-dependent transcription factor ATF-6 beta isoform X1 [K09049]
  EGR1 (100988993): early growth response protein 1 [K09203]
  HSPA5 (100987715): endoplasmic reticulum chaperone BiP [K09490; EC 5.6.1.10]
  STIP1 (100984864): stress-induced-phosphoprotein 1 [K09553]
  PPIF (100970528): peptidyl-prolyl cis-trans isomerase F, mitochondrial [K09565; EC 5.2.1.8]
  KIF5C (100976454): kinesin heavy chain [K10396; EC 5.6.1.3]
  KIF5A (100978963): kinesin heavy chain [K10396; EC 5.6.1.3]
  KIF5B (100995511): kinesin-1 heavy chain [K10396; EC 5.6.1.3]
  KLC1 (100974485): kinesin light chain 1 isoform X23 [K10407]
  100990116: kinesin light chain 2 isoform X5 [K10407]
  KLC4 (100990383): kinesin light chain 4 [K10407]
  KLC3 (100991175): kinesin light chain 3 [K10407]
  SEM1 (100967271): 26S proteasome complex subunit SEM1 [K10881]
  129397875: 26S proteasome complex subunit SEM1-like [K10881]
  NDUFB11 (100983710): NADH dehydrogenase [ubiquinone] 1 beta subcomplex subunit 11, mitochondrial isoform X2 [K11351]
  NDUFA12 (100991674): NADH dehydrogenase [ubiquinone] 1 alpha subcomplex subunit 12 isoform X1 [K11352]
  NDUFA13 (117976875): NADH dehydrogenase [ubiquinone] 1 alpha subcomplex subunit 13 [K11353]
  CCL5 (100968258): C-C motif chemokine 5 isoform X1 [K12499]
  CAV2 (100992816): caveolin-2 isoform X1 [K12958]
  CAV3 (100987875): caveolin-3 [K12959]
  VDAC2 (100990596): voltage-dependent anion-selective channel protein 2 isoform X1 [K15040]
  VDAC3 (100987711): voltage-dependent anion-selective channel protein 3 isoform X1 [K15041]
  MCU (100990265): calcium uniporter protein, mitochondrial isoform X1 [K20858]
  CYBB (100982531): cytochrome b-245 heavy chain isoform X1 [K21421; EC 1.-.-.-]

This pathway is Prion disease - Pan paniscus (bonobo).
KEGG pathway pps05020
Class: Human Diseases > Neurodegenerative disease
